Osmoregulated periplasmic glucan (OPG) biosynthesis in Stutzerimonas zhaodongensis

Class: Glycan metabolism. Proteins placed by automatic annotation (unreviewed entries).

Other members. Genes: mdoH (EA797_06580, A0A3M2HVS1), opgG (EA797_06585, A0A3M2HY64)
